A KEGG organism pathway
Organism: Mesoplasma coleopterae (Prokaryotes > Bacteria > Mycoplasmatota > Mesoplasma)
Genes are placed on KEGG's reference pathway by orthology. The organism may not use every step.
Only part of this genome's gene assignments is listed here.

Genes:
ligA (MCOLE_v1c01730): DNA ligase (NAD+) [K01972; EC 6.5.1.2]
dnaE (MCOLE_v1c06090): DNA polymerase III subunit alpha [K02337; EC 2.7.7.7]
dnaN (MCOLE_v1c00020): DNA polymerase III subunit beta [K02338; EC 2.7.7.7]
holA (MCOLE_v1c03800): DNA polymerase III subunit delta [K02340; EC 2.7.7.7]
holB (MCOLE_v1c06890): DNA polymerase III subunit delta' [K02341; EC 2.7.7.7]
dnaX (MCOLE_v1c06920): DNA polymerase III subunit gamma/tau [K02343; EC 2.7.7.7]
ssb (MCOLE_v1c00950): single-strand DNA-binding protein [K03111]
xseA (MCOLE_v1c03450): exodeoxyribonuclease VII large subunit [K03601; EC 3.1.11.6]
xseB (MCOLE_v1c03440): exodeoxyribonuclease VII small subunit [K03602; EC 3.1.11.6]
pcrA (MCOLE_v1c05940): ATP-dependent DNA helicase UvrD/PcrA/SRS2 [K03657; EC 5.6.2.4]
polC (MCOLE_v1c03060): DNA polymerase III subunit alpha, Gram-positive type [K03763; EC 2.7.7.7]

This pathway is Mismatch repair - Mesoplasma coleopterae.
KEGG pathway mcol03430
Class: Genetic Information Processing > Replication and repair

DNA mismatch repair (MMR) is a highly conserved biological pathway that plays a key role in maintaining genomic stability. MMR corrects DNA mismatches generated during DNA replication, thereby preventing mutations from becoming permanent in dividing cells. MMR also suppresses homologous recombination and was recently shown to play a role in DNA damage signaling. Defects in MMR are associated with genome-wide instability, predisposition to certain types of cancer including HNPCC, resistance to certain chemotherapeutic agents, and abnormalities in meiosis and sterility in mammalian systems. The Escherichia coli MMR pathway has been extensively studied and is well characterized. In E. coli, the mismatch-activated MutS-MutL-ATP complex licenses MutH to incise the nearest unmethylated GATC sequence. UvrD and an exonuclease generate a gap. This gap is filled by pol III and DNA ligase. The GATC sites are then methylated by Dam. Several human MMR proteins have been identified based on their homology to E. coli MMR proteins. These include human homologs of MutS and MutL. Although E. coli MutS and MutL proteins are homodimers, human MutS and MutL homologs are heterodimers. The role of hemimethylated dGATC sites as a signal for strand discrimination is not conserved from E. coli to human. Human MMR is presumed to be nick-directed in vivo, and is thought to discriminate daughter and template strands using a strand-specific nick.
